Phosphonate and phosphinate metabolism - Syngnathus scovelli (Gulf pipefish)
KEGG pathway sscv00440
Organism: Syngnathus scovelli (Gulf pipefish) (Eukaryotes > Animals > Fishes > other Teleostei)
Genes are placed on KEGG's reference pathway by orthology. The organism may not use every step.
Class: Metabolism > Metabolism of other amino acids

Natural products containing carbon-phosphorous bonds, so-called C-P compounds, are derivatives of phosphonate and phosphinate with substitution of alkyl group for hydrogen of phosphorus-hydrogen bonds. C-P compounds have been found in many organisms, but only protists and bacteria, mostly Actinobacteria, have biosynthetic capacity. A common reaction in the biosynthetic pathway is C-P bond forming reaction from phosphoenolpyruvate (PEP) to phosphonopyruvate (PnPy) catalyzed by PEP phosphomutase. 2-Aminoethylphosphonate (AEP) is the most abundant C-P compound in the natural world. AEP derivatives include phosphonoprotein, phosphonoglycan, and phosphonolipid. Other known C-P compounds are bioactive substances used in medicine (antibiotics) and agriculture (herbicide) such as fosfomycin, FR-33289, rhizocticin, and bialaphos.

Reactions:
2-Aminoethylphosphonate => CMP-2-aminoethylphosphonate. CTP + 2-Aminoethylphosphonate <=> Diphosphate + CMP-2-aminoethylphosphonate (R04247, EC 2.7.7.14). Catalysed by ethanolamine-phosphate cytidylyltransferase: pcyt2 (125968616), 125984228.
CMP-2-aminoethylphosphonate => Diacylglyceryl-2-aminoethylphosphonate. CMP-2-aminoethylphosphonate + 1,2-Diacyl-sn-glycerol <=> CMP + Diacylglyceryl-2-aminoethylphosphonate (R04920, EC 2.7.8.1). Catalysed by ethanolaminephosphotransferase: selenoi (125990364); choline/ethanolamine phosphotransferase: cept1b (125977660).
N-Trimethyl-2-aminoethylphosphonate => CMP-N-trimethyl-2-aminoethylphosphonate. CTP + N-Trimethyl-2-aminoethylphosphonate <=> Diphosphate + CMP-N-trimethyl-2-aminoethylphosphonate (R02590, EC 2.7.7.15). Catalysed by choline-phosphate cytidylyltransferase: pcyt1aa (125985486), 125985718, 125981830.
CMP-N-trimethyl-2-aminoethylphosphonate => Diacylglyceryl-N-trimethyl-2-aminoethylphosphonate. CMP-N-trimethyl-2-aminoethylphosphonate + 1,2-Diacyl-sn-glycerol <=> CMP + Diacylglyceryl-N-trimethyl-2-aminoethylphosphonate (R04922, EC 2.7.8.2). Catalysed by diacylglycerol cholinephosphotransferase: 125992502, 125992503; choline/ethanolamine phosphotransferase: cept1b.

Compounds on the reference map, across all species:
Pyruvate; Acetate; Glycine; Formate; Phosphoenolpyruvate; Acetaldehyde; D-Ribose 5-phosphate; D-Ribose 1,5-bisphosphate; Methane; 3-Phosphonopyruvate; Phosphonoacetaldehyde; 2-Aminoethylphosphonate; L-Phosphinothricin; 2-Amino-3-phosphonopropanoate; CMP-2-aminoethylphosphonate; CMP-N-trimethyl-2-aminoethylphosphonate; Diacylglyceryl-2-aminoethylphosphonate; Diacylglyceryl-N-trimethyl-2-aminoethylphosphonate; Lipophosphonoglycan; (2-Amino-1-hydroxyethyl)phosphonate; N-Monomethyl-2-aminoethylphosphonate; N-Dimethyl-2-aminoethylphosphonate; Ceramide 2-aminoethylphosphonate; Phosphonoacetate; Ciliatocholate; 1-Carboxyvinyl carboxyphosphonate; 3-(Hydrohydroxyphosphoryl)pyruvate; 2-Hydroxyethylphosphonate; Hydroxymethylphosphonate; Phosphonoformate; Bialaphos; N-Trimethyl-2-aminoethylphosphonate; Rhizocticin B; 2-Oxo-4-phosphonobutanoate; FR 900098; Formylphosphonate; Rhizocticin A; Phosphonoformyl-CMP; 2-Phosphinomethylmalate; Deamino-alpha-keto-demethylphosphinothricin; N-Acetyldemethylphosphinothricin; N-Acetyldemethylphosphinothricin tripeptide; N-Acetylbialaphos; N-Acetylphosphinothricin; Rhizocticin C; Rhizocticin D; Demethylphosphinothricin; Methylphosphonate; alpha-D-Ribose 1-methylphosphonate 5-triphosphate; alpha-D-Ribose 1-methylphosphonate 5-phosphate; alpha-D-Ribose 1,2-cyclic phosphate 5-phosphate; D-Ribose 2,5-bisphosphate; 3-Phosphinomethylmalate; 2-Acetamidoethylphosphonate; N-Ethylacetamide; (R)-2-(Phosphonomethyl)malate; (1R)-(2-Amino-1-hydroxyethyl)phosphonate

Related pathways:
Glycolysis / Gluconeogenesis; Pentose phosphate pathway; Glycine, serine and threonine metabolism
